Dimethylallyl diphosphate biosynthesis in Aeromicrobium phragmitis

Class: Isoprenoid biosynthesis. Proteins placed by automatic annotation (unreviewed entries).

Sub-pathway: dimethylallyl diphosphate from (2E)-4-hydroxy-3-methylbutenyl diphosphate
Step 1 of 1: 4-hydroxy-3-methylbut-2-enyl diphosphate reductase (EC 1.17.7.4). Genes: ispH (D9V41_09805, A0A3L8PLQ7)
  isopentenyl diphosphate + 2 oxidized [2Fe-2S]-[ferredoxin] + H2O = (2E)-4-hydroxy-3-methylbut-2-enyl diphosphate + 2 reduced [2Fe-2S]-[ferredoxin] + 2 H(+) [RHEA:24488]
  dimethylallyl diphosphate + 2 oxidized [2Fe-2S]-[ferredoxin] + H2O = (2E)-4-hydroxy-3-methylbut-2-enyl diphosphate + 2 reduced [2Fe-2S]-[ferredoxin] + 2 H(+) [RHEA:24825]

Sub-pathway: dimethylallyl diphosphate from isopentenyl diphosphate
Step 1 of 1: isopentenyl-diphosphate Delta-isomerase (EC 5.3.3.2). Genes: idi (D9V41_03175, A0A3L8PN42)
  isopentenyl diphosphate = dimethylallyl diphosphate [RHEA:23284]
